# Cell wall organisation > lignin > monolignol biosynthesis > ferulate 5-hydroxylase (F5H)

Organism: Ananas comosus
Source: MapMan bin assignment (PLAZA 5.0)

Genes assigned to this bin (2):
- LOC109714267 (cytochrome P450 84A1-like)
- LOC109714172 (cytochrome P450 84A1-like)

Identifier: 21.6.1.6
Parent bin: Cell wall organisation > lignin > monolignol biosynthesis
